N-acetylneuraminate degradation in Trichormus variabilis SAG 1403-4b

Class: Amino-sugar metabolism. Proteins placed by automatic annotation (unreviewed entries).

Sub-pathway: D-fructose 6-phosphate from N-acetylneuraminate
Step 3 of 5: N-acylglucosamine-6-phosphate 2-epimerase (EC 5.1.3.9). Genes: nanE (DSM107003_27330, A0A433UQE5)
  an N-acyl-D-glucosamine 6-phosphate = an N-acyl-D-mannosamine 6-phosphate [RHEA:23932]
